One subsystem of AGORA2 Bacillus firmus DS1, a genome-scale metabolic model of Bacillus firmus DS1, version 2.01: 13 reactions and 20 genes.

reaction | equation | compartment | EC | gene rule | PMID
Acetyl Coenzyme A C-Acetyltransferase | 2 Acetyl-CoA <-> Acetoacetyl-CoA + CoA | cytosol | 2.3.1.9 | g.209412.CDS.936 or (g.209412.CDS.1731 or g.209412.CDS.4298 or g.209412.CDS.1908 or g.209412.CDS.733 or g.209412.CDS.2081 or g.209412.CDS.2708) or (g.209412.CDS.4298 or g.209412.CDS.1731 or g.209412.CDS.1908 or g.209412.CDS.2081 or g.209412.CDS.733 or g.209412.CDS.2708) | -
anthranilate synthase | chorismate + L-glutamine -> anthranilate + L-glutamate + H+ + Pyruvate | cytosol | 4.1.3.27 | g.209412.CDS.2108 and (g.209412.CDS.5082 or g.209412.CDS.2580) | -
anthranilate phosphoribosyltransferase | anthranilate + 5-Phospho-alpha-D-ribose 1-diphosphate -> Diphosphate + N-(5-Phospho-D-ribosyl)anthranilate | cytosol | 2.4.2.18 | g.209412.CDS.2900 | -
phosphoribosylanthranilate isomerase | N-(5-Phospho-D-ribosyl)anthranilate <-> 1-(2-Carboxyphenylamino)-1-deoxy-D-ribulose 5-phosphate | cytosol | 5.3.1.24 | g.209412.CDS.1936 | -
indole-3-glycerol-phosphate synthase | 1-(2-Carboxyphenylamino)-1-deoxy-D-ribulose 5-phosphate + H+ -> C-(3-Indolyl)-glycerol 3-phosphate + CO2 + H2O | cytosol | 4.1.1.48 | g.209412.CDS.2041 | -
tryptophan synthase (indoleglycerol phosphate) | C-(3-Indolyl)-glycerol 3-phosphate + L-serine -> Glyceraldehyde 3-phosphate + H2O + L-tryptophan | cytosol | 4.2.1.20 | (g.209412.CDS.2018 and g.209412.CDS.1998) or g.209412.CDS.4089 | -
Tryptophan 2-monooxygenase | O2 + L-tryptophan -> CO2 + H2O + Indole-3-acetamide | cytosol | 1.13.12.3 | g.209412.CDS.2795 | -
L-Tryptophan:Oxygen 2, 3-Oxidoreductase (Decyclizing) | O2 + L-tryptophan -> N-formyl-L-kynurenine | cytosol | 1.13.11.11, 1.13.11.52 | g.209412.CDS.539 or g.209412.CDS.539 | -
N-Formyl-L-Kynurenine Amidohydrolase | N-formyl-L-kynurenine + H2O -> L-kynurenine + Formate + H+ | cytosol | 3.5.1.9 | g.209412.CDS.118 | -
tryptophan synthase (indoleglycerol phosphate) | C-(3-Indolyl)-glycerol 3-phosphate -> Glyceraldehyde 3-phosphate + Indole | cytosol | 4.1.2.8, 4.2.1.20 | (g.209412.CDS.2018 and g.209412.CDS.1998) or g.209412.CDS.4089 | -
tryptophan synthase (indole) | Indole + L-serine -> H2O + L-tryptophan | cytosol | 4.2.1.122, 4.2.1.20 | (g.209412.CDS.1998 and g.209412.CDS.2018) or g.209412.CDS.4089 | -
anthranilate synthase 2 | chorismate + Ammonium -> anthranilate + H2O + H+ + Pyruvate | cytosol | 4.1.3.27 | (g.209412.CDS.2580 or g.209412.CDS.5082) and g.209412.CDS.2108 | -
3-Hydroxy-L-Kynurenine Hydrolase | H2O + 3-hydroxy-L-kynurenine -> 3-hydroxyanthranilate + L-alanine | cytosol | 3.7.1.3 | g.209412.CDS.22 | -

Genes: g.209412.CDS.936, g.209412.CDS.1731, g.209412.CDS.4298, g.209412.CDS.1908, g.209412.CDS.733, g.209412.CDS.2081, g.209412.CDS.2708, g.209412.CDS.2900, g.209412.CDS.2108, g.209412.CDS.5082, g.209412.CDS.2580, g.209412.CDS.118, g.209412.CDS.22, g.209412.CDS.2041, g.209412.CDS.2795, g.209412.CDS.1936, g.209412.CDS.539, g.209412.CDS.2018, g.209412.CDS.1998, g.209412.CDS.4089

Subsystem: Tryptophan metabolism